CTP biosynthesis via salvage pathway in Enterococcus dispar ATCC 51266

Class: Pyrimidine metabolism. Proteins placed by automatic annotation (unreviewed entries).

Sub-pathway: CTP from cytidine
Step 1 of 3: uridine/cytidine kinase (EC 2.7.1.48). Genes: udk (OMK_02594, S1NAE9)
  uridine + ATP = UMP + ADP + H(+) [RHEA:16825]
  cytidine + ATP = CMP + ADP + H(+) [RHEA:24674]
